Organism: Wenyingzhuangia marina. Proteins placed by automatic annotation (unreviewed entries).

Other members. Genes: efp (SAMN05444281_1431, A0A1M5V1H2)

Pathway: polypeptide chain elongation (protein biosynthesis) in Wenyingzhuangia marina.
